Pathway: Histidine metabolism - Enterococcus saigonensis
KEGG pathway esg00340
Organism: Enterococcus saigonensis (Prokaryotes > Bacteria > Bacilli > Enterococcus)
Projected from a reference pathway through KEGG orthologs, so not all of it need apply to this organism.
Class: Metabolism > Amino acid metabolism

Histidine degradation, histidine => N-formiminoglutamate => glutamate (module M00045, complete in this genome):
(1) L-Histidine => Urocanate. L-Histidine <=> Urocanate + Ammonia (R01168, EC 4.3.1.3). Catalysed by histidine ammonia-lyase: hutH (EsVE80_01000).
(2) Urocanate => 4-Imidazolone-5-propanoate. 4-Imidazolone-5-propanoate <=> Urocanate + H2O (R02914, EC 4.2.1.49). Catalysed by urocanate hydratase: hutU (EsVE80_00920).
(3) 4-Imidazolone-5-propanoate => N-Formimino-L-glutamate. 4-Imidazolone-5-propanoate + H2O <=> N-Formimino-L-glutamate (R02288, EC 3.5.2.7). Catalysed by imidazolonepropionase: hutI (EsVE80_00930).
(4) N-Formimino-L-glutamate => N-Formyl-L-glutamate. Reaction R02286. No gene is listed for this step.
(5) N-Formyl-L-glutamate => L-Glutamate. Reaction R00525. No gene is listed for this step.
Alternative to steps 4-5: N-Formimino-L-glutamate <=> L-Glutamate. 5-Formiminotetrahydrofolate + L-Glutamate <=> Tetrahydrofolate + N-Formimino-L-glutamate (R02287, EC 2.1.2.5). Catalysed by glutamate formiminotransferase / 5-formyltetrahydrofolate cyclo-ligase: EsVE80_00960.

Further reactions:
Imidazole-4-acetaldehyde => Imidazole-4-acetate. Imidazole-4-acetaldehyde + NAD+ + H2O <=> Imidazole-4-acetate + NADH + H+ (R04065, EC 1.2.1.3). Catalysed by aldehyde dehydrogenase (NAD+): EsVE80_24090.

Modules complete in this genome:
Histidine degradation, histidine => N-formiminoglutamate => glutamate (M00045)
